RNA processing > organelle machinery > post-transcriptional gene expression regulation > plastidial mRNA processing factor (DG1)
Lonicera japonica, MapMan bin assignment (PLAZA 5.0)

Identifier: 16.11.5.11
Parent bin: RNA processing > organelle machinery > post-transcriptional gene expression regulation

Genes assigned to this bin (1):
- Lj7A99T39
